Lipopolysaccharide biosynthesis in Imhoffiella purpurea

Class: Bacterial outer membrane biogenesis. Proteins placed by automatic annotation (unreviewed entries).

Member: 3-deoxy-8-phosphooctulonate synthase (EC 2.5.1.55). Genes: kdsA (D779_0403, W9VGW3)
  D-arabinose 5-phosphate + phosphoenolpyruvate + H2O = 3-deoxy-alpha-D-manno-2-octulosonate-8-phosphate + phosphate [RHEA:14053]
